Galactose metabolism in Austwickia chelonae NBRC 105200

Class: Carbohydrate metabolism. Proteins placed by automatic annotation (unreviewed entries).

Member: UDP-glucose 4-epimerase (EC 5.1.3.2). Genes: galE (AUCHE_18_00220, K6UNJ5)
  UDP-alpha-D-glucose = UDP-alpha-D-galactose [RHEA:22168]
